Organism: Populus trichocarpa
Source: PlantGSEA

Genes (1):
- Potri.012G039300

Gene set: KEGG_DNA_POLYMERASE_EPSILON_SUBUNIT_2
DNA polymerase epsilon subunit 2
